A KEGG organism pathway
Organism: Amygdalobacter indicium (Prokaryotes > Bacteria > Clostridia > Amygdalobacter)
Projected from a reference pathway through KEGG orthologs, so not all of it need apply to this organism.

## Reaction sequence 1
(1) alpha-D-Galactose => alpha-D-Galactose 1-phosphate. ATP + alpha-D-Galactose <=> ADP + alpha-D-Galactose 1-phosphate (R01092, EC 2.7.1.6). Catalysed by galactokinase: PYS61_03390.
(2) alpha-D-Galactose 1-phosphate <=> UDP-alpha-D-galactose. UDP-glucose + alpha-D-Galactose 1-phosphate <=> D-Glucose 1-phosphate + UDP-alpha-D-galactose (R00955, EC 2.7.7.12). Catalysed by UDPglucose--hexose-1-phosphate uridylyltransferase: PYS61_03005.

## Reaction sequence 2
(1) UDP-glucose <=> UDP-alpha-D-galactose (R00291, EC 5.1.3.2). Catalysed by UDP-glucose 4-epimerase: galE (PYS61_05695).
(2) UDP-alpha-D-galactose <=> UDP-alpha-D-galactofuranose (R00505, EC 5.4.99.9). Catalysed by UDP-galactopyranose mutase: glf (PYS61_05645).

## Reaction sequence 3 (genes listed for only part of it)
(1) D-Fructose 6-phosphate => D-Glucosamine 6-phosphate. Reaction R00768. No gene is listed for this step.
(2) D-Glucosamine 6-phosphate <=> alpha-D-Glucosamine 1-phosphate. Reaction R02060. No gene is listed for this step.
(3) alpha-D-Glucosamine 1-phosphate => N-Acetyl-alpha-D-glucosamine 1-phosphate. Acetyl-CoA + alpha-D-Glucosamine 1-phosphate <=> CoA + N-Acetyl-alpha-D-glucosamine 1-phosphate (R05332, EC 2.3.1.157). Catalysed by bifunctional UDP-N-acetylglucosamine pyrophosphorylase / glucosamine-1-phosphate N-acetyltransferase: PYS61_00250.
(4) N-Acetyl-alpha-D-glucosamine 1-phosphate => UDP-N-acetyl-alpha-D-glucosamine. UTP + N-Acetyl-alpha-D-glucosamine 1-phosphate <=> Diphosphate + UDP-N-acetyl-alpha-D-glucosamine (R00416, EC 2.7.7.23). Catalysed by bifunctional UDP-N-acetylglucosamine pyrophosphorylase / glucosamine-1-phosphate N-acetyltransferase: PYS61_00250.
(5) UDP-N-acetyl-alpha-D-glucosamine => UDP-N-acetyl-3-(1-carboxyvinyl)-D-glucosamine. Phosphoenolpyruvate + UDP-N-acetyl-alpha-D-glucosamine <=> UDP-N-acetyl-3-(1-carboxyvinyl)-D-glucosamine + Orthophosphate (R00660, EC 2.5.1.7). Catalysed by UDP-N-acetylglucosamine 1-carboxyvinyltransferase: murA (PYS61_03975).
(6) UDP-N-acetyl-3-(1-carboxyvinyl)-D-glucosamine => UDP-N-acetylmuramate. UDP-N-acetylmuramate + NAD+ <=> UDP-N-acetyl-3-(1-carboxyvinyl)-D-glucosamine + NADH + H+ (R03191, EC 1.3.1.98). Catalysed by UDP-N-acetylmuramate dehydrogenase: murB (PYS61_06330). Alternatively: UDP-N-acetylmuramate + NADP+ <=> UDP-N-acetyl-3-(1-carboxyvinyl)-D-glucosamine + NADPH + H+ (R03192, EC 1.3.1.98). Catalysed by UDP-N-acetylmuramate dehydrogenase: murB.

## Reaction sequence 4 (genes listed for only part of it)
(1) alpha-D-Glucose => alpha-D-Glucose 6-phosphate. ATP + alpha-D-Glucose <=> ADP + alpha-D-Glucose 6-phosphate (R01786, EC 2.7.1.1). Catalysed by hexokinase: PYS61_05460.
(2) alpha-D-Glucose 6-phosphate <=> D-Glucose 1-phosphate. D-Glucose 1-phosphate <=> alpha-D-Glucose 6-phosphate (R00959, EC 5.4.2.2). Catalysed by phosphoglucomutase: PYS61_05300, PYS61_06115.
(3) D-Glucose 1-phosphate <=> UDP-glucose. Reaction R00289. No gene is listed for this step.

## Further reactions
* D-Mannose => D-Mannose 6-phosphate. ATP + D-Mannose <=> ADP + D-Mannose 6-phosphate (R01326, EC 2.7.1.1). Catalysed by hexokinase: PYS61_05460.
* D-Glucosamine 6-phosphate => D-Fructose 6-phosphate. D-Glucosamine 6-phosphate + H2O <=> D-Fructose 6-phosphate + Ammonia (R00765, EC 3.5.99.6). Catalysed by glucosamine-6-phosphate deaminase: PYS61_05275, nagB (PYS61_06070).
* N-Acetyl-D-mannosamine 6-phosphate <=> N-Acetyl-D-glucosamine 6-phosphate. N-Acetyl-D-glucosamine 6-phosphate <=> N-Acetyl-D-mannosamine 6-phosphate (R02087, EC 5.1.3.9). Catalysed by N-acylglucosamine-6-phosphate 2-epimerase: PYS61_04535.
* N-Acetyl-D-glucosamine 6-phosphate => D-Glucosamine 6-phosphate. N-Acetyl-D-glucosamine 6-phosphate + H2O <=> D-Glucosamine 6-phosphate + Acetate (R02059, EC 3.5.1.25). Catalysed by N-acetylglucosamine-6-phosphate deacetylase: nagA (PYS61_05245).
* N-Acetyl-D-glucosamine => N-Acetyl-D-glucosamine 6-phosphate. Protein N(pi)-phospho-L-histidine + N-Acetyl-D-glucosamine <=> Protein histidine + N-Acetyl-D-glucosamine 6-phosphate (R05199, EC 2.7.1.193). Catalysed by sugar PTS system EIIA component: PYS61_04730; N-acetylglucosamine PTS system EIICBA or EIICB component: nagE (PYS61_04745).
* D-Glucosamine => D-Glucosamine 6-phosphate. ATP + D-Glucosamine <=> ADP + D-Glucosamine 6-phosphate (R01961, EC 2.7.1.1). Catalysed by hexokinase: PYS61_05460.
* N-Acetylmuramate => N-Acetylmuramic acid 6-phosphate. N-Acetylmuramate + Protein N(pi)-phospho-L-histidine <=> N-Acetylmuramic acid 6-phosphate + Protein histidine (R08559, EC 2.7.1.192). Catalysed by sugar PTS system EIIA component: PYS61_04730.
* alpha-D-Glucose 6-phosphate <=> beta-D-Fructose 6-phosphate (R02740, EC 5.3.1.9). Catalysed by glucose-6-phosphate isomerase: PYS61_05585.
* alpha-D-Glucose 6-phosphate <=> D-Fructose 6-phosphate (R13199, EC 5.3.1.9). Catalysed by glucose-6-phosphate isomerase: PYS61_05585.
* D-Glucose 1-phosphate <=> ADP-glucose. ATP + D-Glucose 1-phosphate <=> Diphosphate + ADP-glucose (R00948, EC 2.7.7.27). Catalysed by glucose-1-phosphate adenylyltransferase: PYS61_03830, glgD (PYS61_03835).
* UDP-L-arabinose <=> UDP-L-arabinofuranose (R09009, EC 5.4.99.9). Catalysed by UDP-galactopyranose mutase: glf.
* D-Fructose => D-Fructose 6-phosphate. ATP + D-Fructose <=> ADP + D-Fructose 6-phosphate (R00760, EC 2.7.1.1, 2.7.1.4). Catalysed by hexokinase: PYS61_05460; fructokinase: PYS61_00690.
* D-Glucose => alpha-D-Glucose 6-phosphate. Protein N(pi)-phospho-L-histidine + D-Glucose <=> Protein histidine + alpha-D-Glucose 6-phosphate (R02738, EC 2.7.1.199). Catalysed by sugar PTS system EIIA component: PYS61_04730.

## Compounds on the reference map, across all species
UDP-glucose; D-Glucose; UDP-N-acetyl-alpha-D-glucosamine; UDP-alpha-D-galactose; D-Fructose 6-phosphate; D-Fructose; GDP-mannose; D-Glucose 1-phosphate; N-Acetyl-D-glucosamine; D-Mannose; UDP-glucuronate; D-Xylose; UDP-D-xylose; D-Glucuronate; UDP-N-acetyl-D-galactosamine; D-Arabinose; L-Arabinose; alpha-D-Glucose; D-Mannose 6-phosphate; GDP-L-fucose; D-Glucosamine; D-Galacturonate; D-Glucosamine 6-phosphate; N-Acetyl-D-glucosamine 6-phosphate; GDP-glucose; alpha-D-Galactose 1-phosphate; Chitin; ADP-glucose; CDP-glucose; UDP-D-galacturonate; D-Mannose 1-phosphate; N-Acetyl-D-mannosamine; alpha-D-Glucose 6-phosphate; Pectin; Chitosan; dTDP-glucose; UDP-L-arabinose; GDP-D-mannuronate; alpha-D-Galactose; L-Fucose; UDP-N-acetylmuramate; N-Acetyl-D-galactosamine; UDP-N-acetyl-D-mannosamine; UDP-apiose; Chitobiose; D-Galactosamine; GDP-L-galactose; 1,4-beta-D-Xylan; Arabinan; N-Acetylmuramate; L-Fucose 1-phosphate; UDP-alpha-D-galactofuranose; alpha-D-Xylose 1-phosphate; beta-L-Arabinose 1-phosphate; 1-Phospho-alpha-D-galacturonate; N-Acetyl-D-mannosamine 6-phosphate; N-Acetyl-alpha-D-glucosamine 1-phosphate; UDP-N-acetyl-3-(1-carboxyvinyl)-D-glucosamine; D-Glucuronate 1-phosphate; D-Glucosaminide; alpha-D-Glucosamine 1-phosphate; N-Acetyl-D-galactosamine 6-phosphate; D-Galactosamine 6-phosphate; UDP-6-sulfoquinovose; GDP-L-gulose; alpha-D-Arabinopyranose 1-phosphate; N-Acetylmuramic acid 6-phosphate; GDP-D-arabinopyranose; N-Acetyl-alpha-D-galactosamine 1-phosphate; UDP-L-arabinofuranose; 1,6-Anhydro-N-acetyl-beta-muramate; N-Acetylmuramic acid alpha-1-phosphate; alpha-D-Galactosamine 1-phosphate

This pathway is Amino sugar and nucleotide sugar metabolism - Amygdalobacter indicium.
KEGG pathway aim00520
Class: Metabolism > Glycan biosynthesis and metabolism

## Modules complete in this genome
* UDP-Gal biosynthesis, Gal => UDP-Gal (M00554)
* UDP-Galf biosynthesis, UDP-Glc => UDP-Galf (M01004)

## Related pathways
* Glycolysis / Gluconeogenesis; Pentose and glucuronate interconversions; Fructose and mannose metabolism; Galactose metabolism; Starch and sucrose metabolism; Streptomycin biosynthesis; Biosynthesis of various nucleotide sugars; Peptidoglycan biosynthesis
